Protoporphyrin-IX biosynthesis in Otariodibacter oris

Class: Porphyrin-containing compound metabolism. Proteins placed by automatic annotation (unreviewed entries).

Sub-pathway: 5-aminolevulinate from L-glutamyl-tRNA(Glu)
Step 1 of 2: glutamyl-tRNA reductase (EC 1.2.1.70). Genes: hemA (DES31_0992, A0A420XGX8)
  (S)-4-amino-5-oxopentanoate + tRNA(Glu) + NADP(+) = L-glutamyl-tRNA(Glu) + NADPH + H(+) [RHEA:12344]
Step 2 of 2: glutamate-1-semialdehyde 2,1-aminomutase (EC 5.4.3.8). Genes: hemL (DES31_1945, A0A420XEI3)
  (S)-4-amino-5-oxopentanoate = 5-aminolevulinate [RHEA:14265]

Sub-pathway: coproporphyrinogen-III from 5-aminolevulinate
Step 1 of 4: porphobilinogen synthase (EC 4.2.1.24). Genes: DES31_1698 (A0A420XFG9)
  2 5-aminolevulinate = porphobilinogen + 2 H2O + H(+) [RHEA:24064]
Step 2 of 4: hydroxymethylbilane synthase (EC 2.5.1.61). Genes: hemC (DES31_0539, A0A420XIL2)
  4 porphobilinogen + H2O = hydroxymethylbilane + 4 NH4(+) [RHEA:13185]
Step 3 of 4: uroporphyrinogen-III synthase (EC 4.2.1.75). Genes: DES31_0538 (A0A420XIZ8)
  hydroxymethylbilane = uroporphyrinogen III + H2O [RHEA:18965]
Step 4 of 4: uroporphyrinogen decarboxylase (EC 4.1.1.37). Genes: hemE (DES31_0938, A0A420XGU7)
  uroporphyrinogen III + 4 H(+) = coproporphyrinogen III + 4 CO2 [RHEA:19865]

Sub-pathway: protoporphyrinogen-IX from coproporphyrinogen-III (AdoMet route)
Step 1 of 1: coproporphyrinogen dehydrogenase (EC 1.3.98.3). Genes: DES31_1343 (A0A420XG15)
  coproporphyrinogen III + 2 S-adenosyl-L-methionine = protoporphyrinogen IX + 2 5'-deoxyadenosine + 2 L-methionine + 2 CO2 [RHEA:15425]

Sub-pathway: protoporphyrin-IX from protoporphyrinogen-IX
Step 1 of 1: protoporphyrinogen IX dehydrogenase (quinone) (EC 1.3.5.3). Genes: hemG (DES31_1215, A0A420XGB5)
  protoporphyrinogen IX + 3 a menaquinone = protoporphyrin IX + 3 a menaquinol [RHEA:27409]
  protoporphyrinogen IX + 3 a quinone = protoporphyrin IX + 3 a quinol [RHEA:65032]
  protoporphyrinogen IX + 3 a ubiquinone = protoporphyrin IX + 3 a ubiquinol [RHEA:63936]
